Organism: Brassica oleracea
Source: PlantRegMap
Method: promoter motif matches that lie in conserved elements or pass the FunTFBS conservation filter

Targets with a functional binding site (FunTFBS) (71):
LOC106344325, LOC106341723, LOC106315859, LOC106327631, LOC106294420, LOC106298843, LOC106295655, LOC106307756, LOC106311188, LOC106304562, LOC106331477, LOC106309659, LOC106336877, LOC106341186, LOC106310856, LOC106302991, LOC106310969, LOC106317589, LOC106308896, LOC106309787, LOC106313071, LOC106293725, LOC106299396, LOC106306720, LOC106297111,
LOC106312095, LOC106313426, LOC106343510, LOC106311088, LOC106321220, LOC106341260, LOC106319698, LOC106296058, LOC106340177, LOC106319483, LOC106328020, LOC106340702, LOC106308234, LOC106292754, LOC106308689, LOC106316092, LOC106329157, LOC106331593, LOC106334762, LOC106343087, LOC106308108, TRNAA-AGC, LOC106333434, LOC106343621, TRNAG-CCC,
LOC106325011, LOC106334249, LOC106330482, LOC106300593, LOC106294541, LOC106317895, LOC106332146, LOC106298842, LOC106294175, LOC106310869, LOC106293648, LOC106311573, LOC106299417, LOC106312019, LOC106306759, LOC106308348, LOC106335423, LOC106344194, LOC106319194, LOC106298204, LOC106318215

Targets with a motif in a conserved element (682):
LOC106306364, LOC106322490, LOC106312476, LOC106297928, LOC106315238, LOC106310782, LOC106294520, LOC106298407, LOC106336016, LOC106312543, orf120, LOC106308128, LOC106314617, LOC106308346, LOC106335422, LOC106320103, LOC106318550, LOC106320214, LOC106332940, LOC106330452, LOC106327524, LOC106298537, LOC106337008, LOC106304641, LOC106299884,
LOC106292965, LOC106316825, LOC106292596, LOC106299978, LOC106295260, LOC106311707, trnK, LOC106298298, LOC106315756, LOC106343785, LOC106341079, LOC106342745, LOC106320588, LOC106337302, LOC106295356, LOC106336942, LOC106316057, LOC106295513, LOC106305901, LOC106310074, LOC106292856, LOC106295138, LOC106327025, LOC106298874, LOC106341960,
LOC106331569, LOC106305902, LOC106338020, LOC106343915, LOC106319030, LOC106307168, LOC106308325, LOC106313381, LOC106321240, LOC106313902, LOC106295048, LOC106343515, LOC106306458, LOC106327335, LOC106307222, LOC106307283, LOC106342494, LOC106294698, orf101e, LOC106344980, LOC106340568, LOC106329291, LOC106308282, LOC106321272, LOC106324844,
LOC106293938, LOC106307440, LOC106312362, LOC106311974, LOC106341528, LOC106293891, LOC106325836, LOC106313521, LOC106317591, LOC106297010, LOC106340175, LOC106311500, LOC106300356, LOC106295047, LOC106323301, LOC106311041, LOC106331789, LOC106336298, LOC106318748, LOC106297753, LOC106313412, LOC106309992, LOC106337293, LOC106301220, LOC106331487,
LOC106309983, LOC106328437, TRNAG-GCC, LOC106307631, LOC106295056, LOC106343919, LOC106341291, LOC106335516, LOC106330217, LOC106339836, LOC106336791, LOC106318953, LOC106327421, LOC106334053, LOC106320289, LOC106292543, LOC106317925, TRNAS-CGA, LOC106293528, LOC106301160, LOC106307686, LOC106329325, LOC106319793, LOC106299217, LOC106320481,
LOC106326471, LOC106340200, LOC106315843, LOC106334846, LOC106327618, LOC106320483, TRNAE-CUC, LOC106312702, LOC106321254, LOC106317123, LOC106307302, LOC106318558, LOC106296856, LOC106307016, LOC106302538, LOC106312656, LOC106318932, LOC106318349, LOC106307127, LOC106341512, LOC106343339, TRNAI-AAU, LOC106295123, LOC106341096, LOC106337307,
cox2-1, LOC106318708, TRNAV-AAC, LOC106334898, LOC106293368, LOC106313424, LOC106332898, LOC106312460, LOC106307410, LOC106330244, LOC106344934, LOC106319575, LOC106313610, LOC106319799, LOC106319555, LOC106333058, LOC106316344, LOC106304079, LOC106342637, LOC106292167, LOC106330924, LOC106318910, TRNAP-UGG, LOC106336935, LOC106301618,
LOC106328420, LOC106331120, LOC106318917, LOC106331966, LOC106328097, LOC106293046, LOC106343698, LOC106322728, LOC106335663, LOC106331276, LOC106327185, LOC106293102, LOC106298155, LOC106318422, LOC106317394, LOC106334484, LOC106314441, LOC106324785, LOC106300037, LOC106324659, LOC106318789, LOC106306808, LOC106333941, LOC106333769, LOC106330290,
LOC106317977, LOC106293833, LOC106315813, LOC106306187, LOC106296463, LOC106315507, LOC106338915, LOC106333670, LOC106299790, LOC106294587, LOC106340497, LOC106338768, LOC106297867, LOC106331348, LOC106342111, LOC106327665, LOC106331806, LOC106313385, LOC106314234, LOC106324763, LOC106303601, LOC106335309, LOC106334347, LOC106328305, LOC106318954,
LOC106309544, LOC106304386, LOC106335454, LOC106293562, LOC106335926, orf115b, LOC106295905, LOC106338791, LOC106338644, LOC106327240, LOC106329199, LOC106342126, LOC106295539, LOC106333358, LOC106311567, LOC106335250, LOC106340936, LOC106325851, LOC106304497, LOC106326908, LOC106319781, LOC106292522, LOC106337634, LOC106335259, LOC106320716,
LOC106297766, LOC106318319, nad3, LOC106332315, LOC106321233, LOC106342091, LOC106296528, LOC106301971, LOC106294299, LOC106328896, LOC106326714, LOC106312030, LOC106341741, LOC106316066, LOC106344592, LOC106300540, LOC106301916, LOC106318045, LOC106328724, LOC106335995, LOC106326494, LOC106312071, LOC106331340, LOC106335080, LOC106294186,
LOC106305237, LOC106331388, LOC106303875, LOC106342604, LOC106315180, LOC106303783, LOC106338353, LOC106310994, LOC106300080, LOC106334491, LOC106334412, LOC106324655, LOC106328825, LOC106326976, LOC106328256, LOC106340389, LOC106336584, LOC106295329, LOC106331884, LOC106295391, LOC106317054, LOC106298674, LOC106330406, LOC106332031, LOC106302748,
LOC106331029, LOC106307066, LOC106294635, LOC106332776, LOC106304129, LOC106292551, LOC106318249, LOC106292552, LOC106336484, LOC106343487, LOC106335382, LOC106334489, LOC106296111, LOC106295470, LOC106305643, LOC106338882, LOC106343248, LOC106335087, LOC106331620, LOC106341865, LOC106344272, LOC106332752, LOC106341894, LOC106318478, LOC106322971,
LOC106331629, LOC106306013, LOC106316090, LOC106339766, LOC106340150, LOC106309603, LOC106296775, LOC106318477, LOC106292723, LOC106321234, LOC106334402, LOC106326932, LOC106301241, LOC106307079, LOC106296552, LOC106314791, LOC106320215, LOC106342470, LOC106344015, LOC106299916, LOC106320474, LOC106343180, LOC106313960, LOC106300014, LOC106324745,
LOC106328010, LOC106332990, LOC106303506, LOC106308701, LOC106308082, LOC106309939, LOC106318865, LOC106311768, LOC106293409, LOC106326469, LOC106341116, LOC106311926, LOC106307865, LOC106337298, LOC106334304, LOC106305930, LOC106318104, TRNAL-CAG, LOC106329563, LOC106341945, LOC106304630, LOC106311006, LOC106334910, LOC106336129, LOC106344456,
LOC106327908, LOC106314338, LOC106319022, LOC106293076, LOC106328449, LOC106319156, LOC106303210, LOC106306629, LOC106333696, TRNAW-CCA, LOC106322712, ccmB, LOC106327290, LOC106307696, LOC106335494, LOC106303863, LOC106332107, LOC106297545, LOC106317259, LOC106324010, LOC106312325, TRNAS-UGA, LOC106321951, LOC106294787, LOC106307238,
LOC106341802, LOC106338670, LOC106311565, LOC106317067, LOC106303268, LOC106331900, LOC106340248, LOC106340332, LOC106315128, LOC106304266, LOC106319754, LOC106315633, LOC106335629, LOC106339793, LOC106293371, LOC106343580, LOC106299064, LOC106296170, LOC106318143, LOC106335215, LOC106334452, LOC106335297, LOC106307957, LOC106294098, LOC106322852,
LOC106303862, LOC106308777, LOC106296573, LOC106312154, LOC106318117, LOC106343837, LOC106301495, LOC106316765, LOC106300798, LOC106302107, LOC106308811, LOC106336234, LOC106332915, LOC106294833, LOC106301840, LOC106339979, LOC106296380, LOC106312251, LOC106296508, LOC106309699, LOC106309792, LOC106315638, LOC106311412, LOC106325322, LOC106318250,
LOC106301905, LOC106307759, LOC106294657, LOC106300319, LOC106330191, LOC106328758, LOC106296659, LOC106339275, LOC106329728, LOC106327820, LOC106312152, LOC106306885, LOC106309936, LOC106332291, LOC106320021, LOC106303473, LOC106299042, LOC106314661, LOC106317288, LOC106342731, LOC106301613, LOC106305535, LOC106315918, LOC106339474, LOC106313931,
LOC106326811, LOC106300506, LOC106335860, LOC106295471, LOC106334687, LOC106342005, LOC106318965, LOC106311996, LOC106292667, LOC106326203, LOC106334490, LOC106329101, TRNAN-GUU, LOC106315736, LOC106331833, LOC106313392, LOC106332560, LOC106309284, LOC106336017, LOC106328011, TRNAM-CAU, LOC106310185, LOC106305626, LOC106308708, LOC106309899,
LOC106309823, LOC106341773, LOC106312657, LOC106343252, LOC106343849, LOC106309498, LOC106312453, LOC106341691, LOC106341252, LOC106294434, LOC106306101, LOC106334916, LOC106295160, LOC106315946, LOC106311654, LOC106300185, LOC106342532, LOC106319554, LOC106329787, LOC106331259, LOC106337447, LOC106324707, LOC106295234, LOC106294761, LOC106319024,
LOC106324703, LOC106311758, LOC106344998, LOC106314937, LOC106326149, LOC106324401, LOC106329315, LOC106317521, LOC106294679, LOC106303261, LOC106307592, LOC106304996, LOC106310667, LOC106339408, LOC106325645, LOC106328406, TRNAR-CCU, LOC106311809, LOC106324652, LOC106300164, LOC106319045, LOC106310790, LOC106332594, LOC106313842, LOC106311741,
LOC106299917, LOC106328938, LOC106318559, LOC106329649, LOC106305277, LOC106331370, LOC106301727, LOC106334065, LOC106333754, LOC106328283, LOC106332409, LOC106338170, LOC106294468, LOC106321806, LOC106341281, LOC106314905, LOC106292196, LOC106316340, LOC106331439, LOC106339284, LOC106342936, LOC106317926, LOC106331490, LOC106301193, LOC106301342,
LOC106309635, LOC106327328, LOC106332005, LOC106344393, LOC106334300, LOC106297761, LOC106333835, LOC106307564, LOC106323060, LOC106327341, LOC106306149, LOC106317818, LOC106323029, LOC106304035, LOC106336459, LOC106320422, LOC106343668, LOC106310126, LOC106292844, LOC106298807, LOC106327098, LOC106331987, LOC106342104, LOC106320599, LOC106307039,
LOC106303302, LOC106292564, LOC106325146, LOC106302447, LOC106315136, LOC106303677, LOC106339364, LOC106313975, LOC106324933, LOC106294986, LOC106293203, LOC106303984, LOC106328124, LOC106314061, LOC106298553, LOC106323441, LOC106305729, LOC106311723, orf128, LOC106319319, LOC106323875, LOC106327945, LOC106333282, LOC106307211, LOC106343052,
LOC106298178, LOC106332149, LOC106329373, LOC106344654, LOC106300360, LOC106316526, LOC106307143, LOC106297767, LOC106338802, LOC106299506, LOC106295791, orf101f, LOC106326491, LOC106312655, LOC106292473, LOC106292433, LOC106331500, LOC106309668, LOC106344570, LOC106303079, LOC106304190, LOC106338640, LOC106319707, LOC106312037, LOC106298489,
LOC106327465, LOC106300121, LOC106332834, LOC106300582, TRNAH-GUG, LOC106335064, LOC106297005, LOC106292629, LOC106304220, LOC106311769, LOC106318214, LOC106323235, LOC106297903, LOC106311286, LOC106312809, LOC106303565, LOC106318476, LOC106300096, LOC106312271, LOC106300695, LOC106319038, LOC106300497, LOC106333658, LOC106337251, LOC106295880,
LOC106306170, LOC106301565, LOC106334537, LOC106300063, LOC106313022, LOC106303696, LOC106343961

Regulon: LOC106340994 targets
Product: ethylene-responsive transcription factor ABI4-like
